Iron-sulfur cluster biosynthesis in Alkalicella caledoniensis

Class: Cofactor biosynthesis. Proteins placed by automatic annotation (unreviewed entries).

Member: cysteine desulfurase (EC 2.8.1.7). Genes: nifS (HYG86_10425, A0A7G9W8Y4)
  (sulfur carrier)-H + L-cysteine = (sulfur carrier)-SH + L-alanine [RHEA:43892]
